Cell Envelope Biosynthesis in Xylanimonas cellulosilytica DSM 15894
Subsystem of EMBL GEMs Xylanimonas cellulosilytica DSM 15894, a genome-scale metabolic model of Xylanimonas cellulosilytica DSM 15894. It holds 98 reactions and 35 genes.
The model file names no subsystems; reactions are grouped by the subsystem or pathway that their identifiers have in BiGG, VMH, KEGG or MetaCyc, so a group may be only a fragment of its pathway.

1. 3-oxoacyl-[acyl-carrier-protein] reductase (n-C4:0) (3OAR40), EC 1.1.1.100
   Acetoacetyl-ACP + H+ + NADPH ⇌ (3R)-3-Hydroxyacyl-[acyl-carrier protein] + NADP+  (cytosol)
   Genes: WP_012877661.1 or WP_012877667.1 or WP_012878175.1 or WP_012879857.1

2. 3-hydroxyacyl-[acyl-carrier-protein] dehydratase (n-C4:0) (3HAD40), EC 4.2.1.58
   (3R)-3-Hydroxyacyl-[acyl-carrier protein] → But-2-enoyl-[acyl-carrier protein] + H2O  (cytosol)

3. Enoyl-[acyl-carrier-protein] reductase (NADH) (n-C4:0) (EAR40x), EC 2.3.1.-
   But-2-enoyl-[acyl-carrier protein] + H+ + NADH → Butyryl-ACP (n-C4:0ACP) + NAD+  (cytosol)

4. 3-oxoacyl-[acyl-carrier-protein] synthase (n-C6:0) (3OAS60), EC 2.3.1.86
   Butyryl-ACP (n-C4:0ACP) + H+ + Malonyl-[acyl-carrier protein] → 3-Oxohexanoyl-[acyl-carrier protein] + Acyl carrier protein + CO2  (cytosol)
   Genes: WP_012878898.1

5. 3-oxoacyl-[acyl-carrier-protein] reductase (n-C6:0) (3OAR60), EC 2.3.1.86
   3-Oxohexanoyl-[acyl-carrier protein] + H+ + NADPH ⇌ (R)-3-Hydroxyhexanoyl-[acyl-carrier protein] + NADP+  (cytosol)
   Genes: WP_012877661.1 or WP_012877667.1 or WP_012878175.1 or WP_012879857.1

6. 3-hydroxyacyl-[acyl-carrier-protein] dehydratase (n-C6:0) (3HAD60), EC 4.2.1.59
   (R)-3-Hydroxyhexanoyl-[acyl-carrier protein] → H2O + Trans-Hex-2-enoyl-[acyl-carrier protein]  (cytosol)

7. Enoyl-[acyl-carrier-protein] reductase (NADH) (n-C6:0) (EAR60x), EC 2.3.1.-
   H+ + NADH + Trans-Hex-2-enoyl-[acyl-carrier protein] → Hexanoyl-ACP (n-C6:0ACP) + NAD+  (cytosol)

8. 3-oxoacyl-[acyl-carrier-protein] synthase (n-C8:0) (3OAS80), EC 2.3.1.86
   H+ + Hexanoyl-ACP (n-C6:0ACP) + Malonyl-[acyl-carrier protein] → 3-Oxooctanoyl-[acyl-carrier protein] + Acyl carrier protein + CO2  (cytosol)
   Genes: WP_012878898.1

9. 3-oxoacyl-[acyl-carrier-protein] reductase (n-C8:0) (3OAR80), EC 2.3.1.86
   3-Oxooctanoyl-[acyl-carrier protein] + H+ + NADPH ⇌ (R)-3-Hydroxyoctanoyl-[acyl-carrier protein] + NADP+  (cytosol)
   Genes: WP_012877661.1 or WP_012877667.1 or WP_012878175.1 or WP_012879857.1

10. 3-hydroxyacyl-[acyl-carrier-protein] dehydratase (n-C8:0) (3HAD80), EC 4.2.1.59
   (R)-3-Hydroxyoctanoyl-[acyl-carrier protein] → H2O + Trans-Oct-2-enoyl-[acyl-carrier protein]  (cytosol)

11. Enoyl-[acyl-carrier-protein] reductase (NADH) (n-C8:0) (EAR80x), EC 2.3.1.-
   H+ + NADH + Trans-Oct-2-enoyl-[acyl-carrier protein] → NAD+ + Octanoyl-ACP (n-C8:0ACP)  (cytosol)

12. 3-oxoacyl-[acyl-carrier-protein] synthase (n-C10:0) (3OAS100), EC 2.3.1.86
   H+ + Malonyl-[acyl-carrier protein] + Octanoyl-ACP (n-C8:0ACP) → 3-Oxodecanoyl-[acyl-carrier protein] + Acyl carrier protein + CO2  (cytosol)
   Genes: WP_012878898.1

13. 3-oxoacyl-[acyl-carrier-protein] reductase (n-C10:0) (3OAR100), EC 2.3.1.86
   3-Oxodecanoyl-[acyl-carrier protein] + H+ + NADPH ⇌ (R)-3-Hydroxydecanoyl-[acyl-carrier protein] + NADP+  (cytosol)
   Genes: WP_012877661.1 or WP_012877667.1 or WP_012878175.1 or WP_012879857.1

14. 3-hydroxyacyl-[acyl-carrier-protein] dehydratase (n-C10:0) (3HAD100), EC 4.2.1.59
   (R)-3-Hydroxydecanoyl-[acyl-carrier protein] → H2O + Trans-Dec-2-enoyl-[acyl-carrier protein]  (cytosol)

15. Trans-2-decenoyl-ACP isomerase (T2DECAI)
   Trans-Dec-2-enoyl-[acyl-carrier protein] ⇌ Cis-dec-3-enoyl-[acyl-carrier protein] (n-C10:1)  (cytosol)

16. 3-oxoacyl-[acyl-carrier-protein] synthase (n-C12:1) (3OAS121), EC 2.3.1.41
   Cis-dec-3-enoyl-[acyl-carrier protein] (n-C10:1) + H+ + Malonyl-[acyl-carrier protein] → 3-oxo-cis-dodec-5-enoyl-[acyl-carrier protein] + Acyl carrier protein + CO2  (cytosol)
   Genes: WP_012878898.1

17. 3-oxoacyl-[acyl-carrier-protein] reductase (n-C12:1) (3OAR121), EC 1.1.1.100
   3-oxo-cis-dodec-5-enoyl-[acyl-carrier protein] + H+ + NADPH → (R)-3-hydroxy-cis-dodec-5-enoyl-[acyl-carrier protein] + NADP+  (cytosol)
   Genes: WP_012877661.1 or WP_012877667.1 or WP_012878175.1 or WP_012879857.1

18. 3-hydroxyacyl-[acyl-carrier-protein] dehydratase (n-C12:1) (3HAD121), EC 4.2.1.61
   (R)-3-hydroxy-cis-dodec-5-enoyl-[acyl-carrier protein] → H2O + Trans-3-cis-5-dodecenoyl-[acyl-carrier protein]  (cytosol)

19. Enoyl-[acyl-carrier-protein] reductase (NADPH) (n-C12:1) (EAR121y), EC 1.3.1.10
   H+ + NADPH + Trans-3-cis-5-dodecenoyl-[acyl-carrier protein] → Cis-dodec-5-enoyl-[acyl-carrier protein] (n-C12:1) + NADP+  (cytosol)

20. 3-oxoacyl-[acyl-carrier-protein] synthase (n-C14:1) (3OAS141), EC 2.3.1.41
   Cis-dodec-5-enoyl-[acyl-carrier protein] (n-C12:1) + H+ + Malonyl-[acyl-carrier protein] → 3-oxo-cis-myristol-7-eoyl-[acyl-carrier protein] + Acyl carrier protein + CO2  (cytosol)
   Genes: WP_012878898.1

21. 3-oxoacyl-[acyl-carrier-protein] reductase (n-C14:1) (3OAR141), EC 1.1.1.100
   3-oxo-cis-myristol-7-eoyl-[acyl-carrier protein] + H+ + NADPH → (R)-3-hydroxy-cis-myristol-7-eoyl-[acyl-carrier protein] + NADP+  (cytosol)
   Genes: WP_012877661.1 or WP_012877667.1 or WP_012878175.1 or WP_012879857.1

22. 3-hydroxyacyl-[acyl-carrier-protein] dehydratase (n-C14:1) (3HAD141), EC 4.2.1.61
   (R)-3-hydroxy-cis-myristol-7-eoyl-[acyl-carrier protein] → H2O + Trans-3-cis-7-myristoleoyl-[acyl-carrier protein]  (cytosol)

23. Enoyl-[acyl-carrier-protein] reductase (NADH) (n-C14:1) (EAR141x), EC 1.3.1.9
   H+ + NADH + Trans-3-cis-7-myristoleoyl-[acyl-carrier protein] → NAD+ + Cis-tetradec-7-enoyl-[acyl-carrier protein] (n-C14:1)  (cytosol)

24. 3-oxoacyl-[acyl-carrier-protein] synthase (n-C16:1) (3OAS161), EC 2.3.1.41
   H+ + Malonyl-[acyl-carrier protein] + Cis-tetradec-7-enoyl-[acyl-carrier protein] (n-C14:1) → 3-oxo-cis-palm-9-eoyl-[acyl-carrier protein] + Acyl carrier protein + CO2  (cytosol)
   Genes: WP_012878898.1

25. 3-oxoacyl-[acyl-carrier-protein] reductase (n-C16:1) (3OAR161), EC 1.1.1.100
   3-oxo-cis-palm-9-eoyl-[acyl-carrier protein] + H+ + NADPH → (R)-3-hydroxy-cis-palm-9-eoyl-[acyl-carrier protein] + NADP+  (cytosol)
   Genes: WP_012877661.1 or WP_012877667.1 or WP_012878175.1 or WP_012879857.1

26. 3-hydroxyacyl-[acyl-carrier-protein] dehydratase (n-C16:1) (3HAD161), EC 4.2.1.61
   (R)-3-hydroxy-cis-palm-9-eoyl-[acyl-carrier protein] → H2O + Trans-3-cis-9-palmitoleoyl-[acyl-carrier protein]  (cytosol)

27. Enoyl-[acyl-carrier-protein] reductase (NADPH) (n-C16:1) (EAR161y), EC 1.3.1.10
   H+ + NADPH + Trans-3-cis-9-palmitoleoyl-[acyl-carrier protein] → Cis-hexadec-9-enoyl-[acyl-carrier protein] (n-C16:1) + NADP+  (cytosol)

28. 3-oxoacyl-[acyl-carrier-protein] synthase (n-C18:1) (3OAS181), EC 2.3.1.179
   H+ + Cis-hexadec-9-enoyl-[acyl-carrier protein] (n-C16:1) + Malonyl-[acyl-carrier protein] → 3-oxo-cis-vacc-11-enoyl-[acyl-carrier protein] + Acyl carrier protein + CO2  (cytosol)
   Genes: WP_012878898.1

29. 3-oxoacyl-[acyl-carrier-protein] reductase (n-C18:1) (3OAR181), EC 1.1.1.100
   3-oxo-cis-vacc-11-enoyl-[acyl-carrier protein] + H+ + NADPH → (R)-3-hydroxy-cis-vacc-11-enoyl-[acyl-carrier protein] + NADP+  (cytosol)
   Genes: WP_012877661.1 or WP_012877667.1 or WP_012878175.1 or WP_012879857.1

30. 3-hydroxyacyl-[acyl-carrier-protein] dehydratase (n-C18:1) (3HAD181), EC 4.2.1.61
   (R)-3-hydroxy-cis-vacc-11-enoyl-[acyl-carrier protein] → H2O + Trans-3-cis-11-vacceoyl-[acyl-carrier protein]  (cytosol)

31. Enoyl-[acyl-carrier-protein] reductase (NADPH) (n-C18:1) (EAR181y), EC 1.3.1.10
   H+ + NADPH + Trans-3-cis-11-vacceoyl-[acyl-carrier protein] → NADP+ + Cis-octadec-11-enoyl-[acyl-carrier protein] (n-C18:1)  (cytosol)

32. Acyl-[acyl-carrier-protein] synthetase (n-C14:0) (AACPS1), EC 6.2.1.20
   Acyl carrier protein + ATP + Tetradecanoate (n-C14:0) → AMP + Myristoyl-ACP (n-C14:0ACP) + Diphosphate  (cytosol)

33. 3-oxoacyl-[acyl-carrier-protein] synthase (n-C16:0) (3OAS160), EC 2.3.1.86
   H+ + Malonyl-[acyl-carrier protein] + Myristoyl-ACP (n-C14:0ACP) → 3-Oxohexadecanoyl-[acyl-carrier protein] + Acyl carrier protein + CO2  (cytosol)
   Genes: WP_012878898.1

34. 3-oxoacyl-[acyl-carrier-protein] reductase (n-C16:0) (3OAR160), EC 2.3.1.86
   3-Oxohexadecanoyl-[acyl-carrier protein] + H+ + NADPH ⇌ R-3-hydroxypalmitoyl-[acyl-carrier protein] + NADP+  (cytosol)
   Genes: WP_012877661.1 or WP_012877667.1 or WP_012878175.1 or WP_012879857.1

35. 3-hydroxyacyl-[acyl-carrier-protein] dehydratase (n-C16:0) (3HAD160), EC 4.2.1.59
   R-3-hydroxypalmitoyl-[acyl-carrier protein] → H2O + Trans-Hexadec-2-enoyl-[acyl-carrier protein]  (cytosol)

36. Enoyl-[acyl-carrier-protein] reductase (NADH) (n-C16:0) (EAR160x), EC 1.3.1.9
   H+ + NADH + Trans-Hexadec-2-enoyl-[acyl-carrier protein] → NAD+ + Palmitoyl-ACP (n-C16:0ACP)  (cytosol)

37. 3-oxoacyl-[acyl-carrier-protein] synthase (n-C18:0) (3OAS180), EC 2.3.1.41
   H+ + Malonyl-[acyl-carrier protein] + Palmitoyl-ACP (n-C16:0ACP) → 3-Oxooctadecanoyl-[acyl-carrier protein] + Acyl carrier protein + CO2  (cytosol)
   Genes: WP_012878898.1

38. 3-oxoacyl-[acyl-carrier-protein] reductase (n-C18:0) (3OAR180), EC 1.1.1.100
   3-Oxooctadecanoyl-[acyl-carrier protein] + H+ + NADPH ⇌ (R)-3-Hydroxyoctadecanoyl-[acyl-carrier protein] + NADP+  (cytosol)
   Genes: WP_012877661.1 or WP_012877667.1 or WP_012878175.1 or WP_012879857.1

39. 3-hydroxyacyl-[acyl-carrier-protein] dehydratase (n-C18:0) (3HAD180), EC 4.2.1.61
   (R)-3-Hydroxyoctadecanoyl-[acyl-carrier protein] → H2O + Trans-octadec-2-enoyl-[acyl-carrier protein]  (cytosol)

40. Enoyl-[acyl-carrier-protein] reductase (NADH) (n-C18:0) (EAR180x), EC 1.3.1.9
   H+ + NADH + Trans-octadec-2-enoyl-[acyl-carrier protein] → NAD+ + Octadecanoyl-ACP (n-C18:0ACP)  (cytosol)

41. Acyl-[acyl-carrier-protein] synthetase  (n-C16:0) (AACPS3), EC 6.2.1.20
   Acyl carrier protein + ATP + Hexadecanoate (n-C16:0) → AMP + Palmitoyl-ACP (n-C16:0ACP) + Diphosphate  (cytosol)

42. Acyl-[acyl-carrier-protein] synthetase  (n-C10:0) (AACPS8), EC 6.2.1.20
   Acyl carrier protein + ATP + Decanoate (n-C10:0) → AMP + Decanoyl-ACP (n-C10:0ACP) + Diphosphate  (cytosol)

43. 3-oxoacyl-[acyl-carrier-protein] synthase (n-C12:0) (3OAS120), EC 2.3.1.86
   Decanoyl-ACP (n-C10:0ACP) + H+ + Malonyl-[acyl-carrier protein] → 3-Oxododecanoyl-[acyl-carrier protein] + Acyl carrier protein + CO2  (cytosol)
   Genes: WP_012878898.1

44. 3-oxoacyl-[acyl-carrier-protein] reductase (n-C12:0) (3OAR120), EC 2.3.1.86
   3-Oxododecanoyl-[acyl-carrier protein] + H+ + NADPH ⇌ (R)-3-Hydroxydodecanoyl-[acyl-carrier protein] + NADP+  (cytosol)
   Genes: WP_012877661.1 or WP_012877667.1 or WP_012878175.1 or WP_012879857.1

45. 3-oxoacyl-[acyl-carrier-protein] synthase (n-C14:0) (3OAS140), EC 2.3.1.86
   Dodecanoyl-ACP (n-C12:0ACP) + H+ + Malonyl-[acyl-carrier protein] → 3-Oxotetradecanoyl-[acyl-carrier protein] + Acyl carrier protein + CO2  (cytosol)
   Genes: WP_012878898.1

46. 3-oxoacyl-[acyl-carrier-protein] reductase (n-C14:0) (3OAR140), EC 2.3.1.86
   3-Oxotetradecanoyl-[acyl-carrier protein] + H+ + NADPH ⇌ (R)-3-Hydroxytetradecanoyl-[acyl-carrier protein] + NADP+  (cytosol)
   Genes: WP_012877661.1 or WP_012877667.1 or WP_012878175.1 or WP_012879857.1

47. 3-hydroxyacyl-[acyl-carrier-protein] dehydratase (n-C14:0) (3HAD140), EC 4.2.1.59
   (R)-3-Hydroxytetradecanoyl-[acyl-carrier protein] → H2O + Trans-Tetradec-2-enoyl-[acyl-carrier protein]  (cytosol)

48. Enoyl-[acyl-carrier-protein] reductase (NADH) (n-C14:0) (EAR140x), EC 2.3.1.-
   H+ + NADH + Trans-Tetradec-2-enoyl-[acyl-carrier protein] → Myristoyl-ACP (n-C14:0ACP) + NAD+  (cytosol)

49. D-alanine-D-alanine ligase (reversible) (ALAALAr), EC 6.3.2.4
   2 D-Alanine + ATP ⇌ ADP + D-Alanyl-D-alanine + H+ + Phosphate  (cytosol)
   Genes: WP_012879045.1 or WP_012880110.1

50. UDP-N-acetylmuramoyl-L-alanyl-D-glutamyl-meso-2,6-diaminopimeloyl-D-alanyl-D-alanine synthetase (UGMDDS), EC 6.3.2.10
   D-Alanyl-D-alanine + ATP + UDP-N-acetylmuramoyl-L-alanyl-D-gamma-glutamyl-meso-2,6-diaminopimelate → ADP + H+ + Phosphate + UDP-N-acetylmuramoyl-L-alanyl-D-glutamyl-meso-2,6-diaminopimeloyl-D-alanyl-D-alanine  (cytosol)
   Genes: WP_012878053.1

51. Phospho-N-acetylmuramoyl-pentapeptide-transferase (meso-2,6-diaminopimelate) (PAPPT3), EC 2.7.8.13
   Undecaprenyl phosphate + UDP-N-acetylmuramoyl-L-alanyl-D-glutamyl-meso-2,6-diaminopimeloyl-D-alanyl-D-alanine → Undecaprenyl-diphospho-N-acetylmuramoyl-L-alanyl-D-glutamyl-meso-2,6-diaminopimeloyl-D-alanyl-D-alanine + UMP  (cytosol)
   Genes: WP_012878054.1

52. UDP-N-acetylglucosamine-N-acetylmuramyl-(pentapeptide)pyrophosphoryl-undecaprenol N-acetylglucosamine transferase (UAGPT3), EC 2.4.1.227
   UDP-N-acetyl-D-glucosamine + Undecaprenyl-diphospho-N-acetylmuramoyl-L-alanyl-D-glutamyl-meso-2,6-diaminopimeloyl-D-alanyl-D-alanine → H+ + Undecaprenyl-diphospho-N-acetylmuramoyl-(N-acetylglucosamine)-L-ala-D-glu-meso-2,6-diaminopimeloyl-D-ala-D-ala + UDP  (cytosol)
   Genes: WP_012878057.1

53. PBP substrate translocator (UAAGMDt)
   Undecaprenyl-diphospho-N-acetylmuramoyl-(N-acetylglucosamine)-L-ala-D-glu-meso-2,6-diaminopimeloyl-D-ala-D-ala [cytosol] ⇌ Undecaprenyl-diphospho-N-acetylmuramoyl-(N-acetylglucosamine)-L-ala-D-glu-meso-2,6-diaminopimeloyl-D-ala-D-ala [extracellular space]
   Genes: WP_012878502.1

54. Murein polymerizing transglycosylase 2 (three linked units) (MPTG2ex)
   Two linked disacharide pentapeptide murein units (uncrosslinked, middle of chain) + Undecaprenyl-diphospho-N-acetylmuramoyl-(N-acetylglucosamine)-L-ala-D-glu-meso-2,6-diaminopimeloyl-D-ala-D-ala → H+ + Three linked disacharide pentapeptide murein units (uncrosslinked, middle of chain) + Undecaprenyl diphosphate  (extracellular space)
   Genes: WP_012879789.1

55. Murein crosslinking transpeptidase 1A:(A2pm->D-ala) (periplasm) (MCTP2Aex)
   Three linked disacharide pentapeptide murein units (uncrosslinked, middle of chain) → 2 D-Alanine + Three disacharide linked murein units (pentapeptide crosslinked tetrapeptide (A2pm->D-ala) tetrapeptide corsslinked tetrapeptide (A2pm->D-ala)) (middle of chain)  (extracellular space)
   Genes: WP_012879789.1

56. Murein polymerizing transglycosylase (MPTGex)
   2 Undecaprenyl-diphospho-N-acetylmuramoyl-(N-acetylglucosamine)-L-ala-D-glu-meso-2,6-diaminopimeloyl-D-ala-D-ala → 2 H+ + Two linked disacharide pentapeptide murein units (uncrosslinked, middle of chain) + 2 Undecaprenyl diphosphate  (extracellular space)
   Genes: WP_012879789.1

57. Murein crosslinking transpeptidase 1A:(A2pm->D-ala) (periplasm) (MCTP1Aex)
   Two linked disacharide pentapeptide murein units (uncrosslinked, middle of chain) → D-Alanine + Two disacharide linked murein units, pentapeptide crosslinked tetrapeptide (A2pm->D-ala) (middle of chain)  (extracellular space)
   Genes: WP_012879789.1

58. Murein crosslinking transpeptidase 1B:(A2pm->A2pm) (periplasm) (MCTP1Bex)
   Two linked disacharide pentapeptide murein units (uncrosslinked, middle of chain) → D-Alanyl-D-alanine + Two disacharide linked murein units, pentapeptide corsslinked tripeptide (A2pm->A2pm) (middle of chain)  (extracellular space)
   Genes: WP_012879789.1

59. Fatty-acid-CoA thioesterase (decanoate) (FACOAE100), EC 3.1.2.2
   Decanoyl-CoA (n-C10:0CoA) + H2O → CoA + Decanoate (n-C10:0) + H+  (cytosol)
   Genes: WP_012877090.1 or WP_012877870.1

60. Fatty-acid-CoA thioesterase (dodecanoate) (FACOAE120), EC 3.1.2.2
   Dodecanoyl-CoA (n-C12:0CoA) + H2O → CoA + Dodecanoate (n-C12:0) + H+  (cytosol)
   Genes: WP_012877090.1 or WP_012877870.1

61. Fatty-acid-CoA thioesterase (tetradecanoate) (FACOAE140), EC 3.1.2.2
   H2O + Tetradecanoyl-CoA (n-C14:0CoA) → CoA + H+ + Tetradecanoate (n-C14:0)  (cytosol)
   Genes: WP_012877090.1 or WP_012877870.1

62. Fatty-acid-CoA thioesterase (hexadecanoate) (FACOAE160), EC 3.1.2.22
   H2O + Palmitoyl-CoA (n-C16:0CoA) → CoA + H+ + Hexadecanoate (n-C16:0)  (cytosol)
   Genes: WP_012877090.1 or WP_012877870.1

63. Fatty-acid-CoA thioesterase (octadecanoate) (FACOAE180), EC 3.1.2.2
   H2O + Stearoyl-CoA (n-C18:0CoA) → CoA + H+ + Octadecanoate (n-C18:0)  (cytosol)
   Genes: WP_012877090.1 or WP_012877870.1

64. Fatty-acid-CoA thioesterase (octadecenoate) (FACOAE181)
   H2O + Octadecenoyl-CoA (n-C18:1CoA) → CoA + H+ + Octadecenoate (n-C18:1)  (cytosol)
   Genes: WP_012877090.1 or WP_012877870.1

65. Fatty-acid-CoA thioesterase (hexanoate) (FACOAE60)
   H2O + Hexanoyl-CoA (n-C6:0CoA) → CoA + H+ + Hexanoate (n-C6:0)  (cytosol)
   Genes: WP_012877090.1 or WP_012877870.1

66. Fatty-acid-CoA thioesterase (octanoate) (FACOAE80)
   H2O + Octanoyl-CoA (n-C8:0CoA) → CoA + H+ + Octanoate (n-C8:0)  (cytosol)
   Genes: WP_012877090.1 or WP_012877870.1

67. Fatty-acid-CoA ligase (tetradecenoate transport via vectoral Co-A coupling) (FACOAL141t2pp)
   ATP [cytosol] + CoA [cytosol] + H+ [periplasm] + Tetradecenoate (n-C14:1) [periplasm] → AMP [cytosol] + H+ [cytosol] + Diphosphate [cytosol] + Tetradecenoyl-CoA (n-C14:1CoA) [cytosol]

68. Fatty-acid-CoA thioesterase (tetradecenoate) (FACOAE141)
   H2O + Tetradecenoyl-CoA (n-C14:1CoA) → CoA + H+ + Tetradecenoate (n-C14:1)  (cytosol)
   Genes: WP_012877090.1 or WP_012877870.1

69. Fatty-acid-CoA ligase (hexadecenoate transport via vectoral Co-A coupling) (FACOAL161t2pp)
   ATP [cytosol] + CoA [cytosol] + H+ [periplasm] + Hexadecenoate (n-C16:1) [periplasm] → AMP [cytosol] + H+ [cytosol] + Hexadecenoyl-CoA (n-C16:1CoA) [cytosol] + Diphosphate [cytosol]

70. Fatty-acid-CoA thioesterase (hexadecenoate) (FACOAE161)
   H2O + Hexadecenoyl-CoA (n-C16:1CoA) → CoA + H+ + Hexadecenoate (n-C16:1)  (cytosol)
   Genes: WP_012877090.1 or WP_012877870.1

71. Glucosamine-1-phosphate N-acetyltransferase (G1PACT), EC 2.3.1.157
   Acetyl-CoA + D-Glucosamine 1-phosphate → N-Acetyl-D-glucosamine 1-phosphate + CoA + H+  (cytosol)
   Genes: WP_012879465.1

72. UDP-N-acetylglucosamine diphosphorylase (UAGDP), EC 2.7.7.23
   N-Acetyl-D-glucosamine 1-phosphate + H+ + UTP → Diphosphate + UDP-N-acetyl-D-glucosamine  (cytosol)
   Genes: WP_012879465.1

73. UDP-N-acetylglucosamine 1-carboxyvinyltransferase (UAGCVT), EC 2.5.1.7
   Phosphoenolpyruvate + UDP-N-acetyl-D-glucosamine → Phosphate + UDP-N-acetyl-3-O-(1-carboxyvinyl)-D-glucosamine  (cytosol)
   Genes: WP_012879054.1

74. UDP-N-acetylenolpyruvoylglucosamine reductase (UAPGR), EC 1.3.1.98
   H+ + NADPH + UDP-N-acetyl-3-O-(1-carboxyvinyl)-D-glucosamine → NADP+ + UDP-N-acetylmuramate  (cytosol)
   Genes: WP_012877386.1

75. UDP-N-acetylmuramoyl-L-alanine synthetase (UAMAS), EC 6.3.2.8
   L-Alanine + ATP + UDP-N-acetylmuramate → ADP + H+ + Phosphate + UDP-N-acetylmuramoyl-L-alanine  (cytosol)
   Genes: WP_012878058.1

76. UDP-N-acetylmuramoyl-L-alanyl-D-glutamate synthetase (UAMAGS), EC 6.3.2.9
   ATP + D-Glutamate + UDP-N-acetylmuramoyl-L-alanine → ADP + H+ + Phosphate + UDP-N-acetylmuramoyl-L-alanyl-D-glutamate  (cytosol)
   Genes: WP_012878055.1

77. UDP-N-acetylmuramoyl-L-alanyl-D-glutamyl-meso-2,6-diaminopimelate synthetase (UAAGDS), EC 6.3.2.13
   Meso-2,6-Diaminoheptanedioate + ATP + UDP-N-acetylmuramoyl-L-alanyl-D-glutamate → ADP + H+ + Phosphate + UDP-N-acetylmuramoyl-L-alanyl-D-gamma-glutamyl-meso-2,6-diaminopimelate  (cytosol)
   Genes: WP_012878052.1

78. Alpha-D-glucose cytidylyltransferase (G1PCTYT), EC 2.7.7.33
   CTP + D-Glucose 1-phosphate + H+ ⇌ Diphosphate + CDP-glucose  (cytosol)

79. CDP glucose 4 6 dehydratase (CDPGLC46DH), EC 4.2.1.45
   CDP-glucose → H2O + CDP-4-dehydro-6-deoxy-D-glucose  (cytosol)

80. CDP 4 dehydro 6 deoxyglucose reductase (CDP4D6DGLCRx)
   H+ + NADH + CDP-4-dehydro-6-deoxy-D-glucose → H2O + NAD+ + CDP-4-dehydro-3-6-dideoxy-D-glucose  (cytosol)

81. CDP abequose synthase (CDPABEQS)
   H+ + NADH + CDP-4-dehydro-3-6-dideoxy-D-glucose → NAD+ + CDP-abequose  (cytosol)

82. Abequosyl transferase (UDCPAT)
   CDP-abequose + Undecaprenyl diphosphate galactose-rhamnose-mannose → CDP + H+ + Undecaprenyl diphosphate galactose-rhamnose-mannose-abequose  (cytosol)

83. O-antigen Acetyl-Transferase (OACT)
   Acetyl-CoA + Undecaprenyl diphosphate galactose-rhamnose-mannose-abequose → CoA + Undecaprenyl diphosphate galactose-rhamnose-mannose-abequose-acetyl  (cytosol)

84. Glucose-1-phosphate thymidylyltransferase (G1PTT), EC 2.7.7.24
   DTTP + D-Glucose 1-phosphate + H+ → DTDPglucose + Diphosphate  (cytosol)
   Genes: WP_012879314.1 or WP_041582797.1

85. DTDPglucose 4,6-dehydratase (TDPGDH), EC 4.2.1.46
   DTDPglucose → DTDP-4-dehydro-6-deoxy-D-glucose + H2O  (cytosol)
   Genes: WP_012879320.1 or WP_012879329.1 or WP_012880028.1

86. DTDP-4-dehydrorhamnose 3,5-epimerase (TDPDRE), EC 5.1.3.13
   DTDP-4-dehydro-6-deoxy-D-glucose → DTDP-4-dehydro-6-deoxy-L-mannose  (cytosol)
   Genes: WP_012879317.1

87. DTDP-4-dehydrorhamnose reductase (TDPDRR), EC 1.1.1.133
   DTDP-4-dehydro-6-deoxy-L-mannose + H+ + NADPH → DTDP-L-rhamnose + NADP+  (cytosol)
   Genes: WP_012879316.1

88. Rhamnosyl transferase (UDCPRT)
   DTDP-L-rhamnose + Undecaprenyl diphosphate galactose → DTDP + H+ + Undecaprenyl diphosphate galactose-rhamnose  (cytosol)

89. Mannosyl transferase (UDCPMT)
   GDP-D-mannose + Undecaprenyl diphosphate galactose-rhamnose → GDP + H+ + Undecaprenyl diphosphate galactose-rhamnose-mannose  (cytosol)

90. UTP-glucose-1-phosphate uridylyltransferase (irreversible) (GALUi), EC 2.7.7.9
   D-Glucose 1-phosphate + H+ + UTP → Diphosphate + UDPglucose  (cytosol)
   Genes: WP_012878556.1

91. UDPglucose 6-dehydrogenase (UDPGD), EC 1.1.1.22
   H2O + 2 NAD+ + UDPglucose → 3 H+ + 2 NADH + UDP-D-glucuronate  (cytosol)
   Genes: WP_012879606.1

92. Glutamine-fructose-6-phosphate transaminase (GF6PTA), EC 2.6.1.16
   D-Fructose 6-phosphate + L-Glutamine → D-Glucosamine 6-phosphate + L-Glutamate  (cytosol)
   Genes: WP_012877448.1

93. Phosphoglucosamine mutase (PGAMT), EC 5.4.2.10
   D-Glucosamine 1-phosphate ⇌ D-Glucosamine 6-phosphate  (cytosol)

94. Glutamate racemase (GLUR), EC 5.1.1.3
   D-Glutamate ⇌ L-Glutamate  (cytosol)
   Genes: WP_012877831.1

95. Mannose-1-phosphate guanylyltransferase (GDP) (MAN1PT2), EC 2.7.7.22
   GDP + H+ + D-Mannose 1-phosphate → GDP-D-mannose + Phosphate  (cytosol)
   Genes: WP_012877765.1

96. Myo-inositol 1-phosphatase (MI1PP), EC 3.1.3.25
   H2O + 1D-myo-Inositol 1-phosphate → Myo-Inositol + Phosphate  (cytosol)
   Genes: WP_012878686.1 or WP_012879253.1

97. Undecaprenyl-diphosphatase (UDCPDP)
   H2O + Undecaprenyl diphosphate → H+ + Phosphate + Undecaprenyl phosphate  (cytosol)
   Genes: WP_012878250.1

98. Undecaprenol-phosphate galactosephosphotransferase (UDCPGT)
   2 H+ + Undecaprenyl phosphate + UDPgalactose → UMP + Undecaprenyl diphosphate galactose  (cytosol)

Genes: WP_012877661.1, WP_012877667.1, WP_012878175.1, WP_012879857.1, WP_012878898.1, WP_012879045.1, WP_012880110.1, WP_012877090.1, WP_012877870.1, WP_012879465.1, WP_012879314.1, WP_041582797.1, WP_012878556.1, WP_012877448.1, WP_012877831.1, WP_012877765.1, WP_012879789.1, WP_012878686.1, WP_012879253.1, WP_012878054.1, WP_012879317.1, WP_012879316.1, WP_012879320.1, WP_012879329.1, WP_012880028.1, WP_012878052.1, WP_012878502.1, WP_012879054.1, WP_012878057.1, WP_012878055.1, WP_012878058.1, WP_012877386.1, WP_012878250.1, WP_012879606.1, WP_012878053.1